Organism: Dolosicoccus paucivorans. Proteins placed by automatic annotation (unreviewed entries).

Sub-pathway: CO(2) and NH(3) from carbamoyl phosphate
Step 1 of 1: carbamate kinase (EC 2.7.2.2). Genes: arcC (CJ205_03900, A0A2N6SN65)
  hydrogencarbonate + NH4(+) + ATP = carbamoyl phosphate + ADP + H2O + H(+) [RHEA:10152]

Pathway: carbamoyl phosphate degradation (metabolic intermediate metabolism) in Dolosicoccus paucivorans.
